Protein homeostasis > proteolysis > protease inhibitor activities
Medicago truncatula, MapMan bin assignment (PLAZA 5.0)

Identifier: 19.4.6
Parent bin: Protein homeostasis > proteolysis
Child terms with annotated genes: Protein homeostasis > proteolysis > protease inhibitor activities > Serpin protease inhibitor (41); Protein homeostasis > proteolysis > protease inhibitor activities > Kunitz protease inhibitor (48); Protein homeostasis > proteolysis > protease inhibitor activities > Bowman-Birk protease inhibitor (8); Protein homeostasis > proteolysis > protease inhibitor activities > PR6 protease inhibitor (10); Protein homeostasis > proteolysis > protease inhibitor activities > Cystatin protease inhibitor (18)

Protein homeostasis > proteolysis > protease inhibitor activities > Serpin protease inhibitor (41):
Medtr2g045980, Medtr2g046030, Medtr2g046410, Medtr3g015620, Medtr3g015760, Medtr3g018740, Medtr3g018747, Medtr3g048000, Medtr3g099970, Medtr3g100010, Medtr3g100520, Medtr3g100990, Medtr3g100995, Medtr3g101010, Medtr3g101020, Medtr3g101030, Medtr3g101050, Medtr3g101080, Medtr3g101110, Medtr3g101130, Medtr3g101140, Medtr3g101150, Medtr3g101180, Medtr3g101190, Medtr3g101200,
Medtr3g102870, Medtr3g102920, Medtr3g111150, Medtr3g111160, Medtr3g114310, Medtr4g045707, Medtr4g088525, Medtr4g088535, Medtr7g047780, Medtr7g050750, Medtr7g050810, Medtr7g050830, Medtr7g451890, Medtr8g027395, Medtr8g027420, Medtr8g461160

Protein homeostasis > proteolysis > protease inhibitor activities > Kunitz protease inhibitor (48):
Medtr0084s0030, Medtr0100s0150, Medtr0211s0080, Medtr0302s0030, Medtr1g035770, Medtr1g057110, Medtr2g072980, Medtr2g073010, Medtr3g014820, Medtr3g014870, Medtr3g106585, Medtr3g106620, Medtr3g463590, Medtr6g009563, Medtr6g009650, Medtr6g017225, Medtr6g044780, Medtr6g044810, Medtr6g045097, Medtr6g045403, Medtr6g045433, Medtr6g059410, Medtr6g059530, Medtr6g059650, Medtr6g059680,
Medtr6g059730, Medtr6g059755, Medtr6g059760, Medtr6g059810, Medtr6g065460, Medtr6g065570, Medtr6g066190, Medtr6g066210, Medtr6g078040, Medtr6g078070, Medtr6g078100, Medtr6g078120, Medtr6g078140, Medtr6g078250, Medtr6g078260, Medtr6g078280, Medtr6g078290, Medtr7g037410, Medtr7g108815, Medtr8g059790, Medtr8g060550, Medtr8g461050, Medtr8g461690

Protein homeostasis > proteolysis > protease inhibitor activities > Bowman-Birk protease inhibitor (8):
- Medtr7g077190
- Medtr7g077160
- Medtr7g077310
- Medtr7g077180
- Medtr7g077340
- Medtr7g077215
- Medtr7g077300
- Medtr7g077220

Protein homeostasis > proteolysis > protease inhibitor activities > PR6 protease inhibitor (10):
Medtr1g075380, Medtr3g020800, Medtr1g075340, Medtr5g090250, Medtr1g070330, Medtr5g045470, Medtr3g020970, Medtr1g075410, Medtr1g070335, Medtr3g020930

Protein homeostasis > proteolysis > protease inhibitor activities > Cystatin protease inhibitor (18):
Medtr2g103740 Medtr3g451210 Medtr8g041410 Medtr8g080920 Medtr5g098560 Medtr4g017620 Medtr2g026040 Medtr4g095630 Medtr3g043750 Medtr3g084780 Medtr4g133540 Medtr2g076800 Medtr6g022420 Medtr2g076740 Medtr5g091280 Medtr5g088770 Medtr3g452280 Medtr4g040310
